Organism: Taphrina deformans PYCC 5710. Proteins placed by automatic annotation (unreviewed entries).

Sub-pathway: sulfite from sulfate
Step 1 of 3: sulfate adenylyltransferase (EC 2.7.7.4); adenylyl-sulfate kinase (EC 2.7.1.25). Genes: MET3 (TAPDE_001136, R4X7G5)
  sulfate + ATP + H(+) = adenosine 5'-phosphosulfate + diphosphate [RHEA:18133]
  adenosine 5'-phosphosulfate + ATP = 3'-phosphoadenylyl sulfate + ADP + H(+) [RHEA:24152]
Step 2 of 3: adenylyl-sulfate kinase (EC 2.7.1.25). Genes: TAPDE_000364 (R4X6X9)
  adenosine 5'-phosphosulfate + ATP = 3'-phosphoadenylyl sulfate + ADP + H(+) [RHEA:24152]

Pathway: hydrogen sulfide biosynthesis (sulfur metabolism) in Taphrina deformans PYCC 5710.
